Organism: Arachidicoccus soli KIS59-12, genome GCF_003600625.1 (Bacteroidota); 2 of 24 orthologous groups of one pathway present.

- CysG, Uroporphyrinogen-III C-methyltransferase (COG0007; EC 2.1.1.107): D6B99_RS08700 (WP_119987078.1, 262 aa), D6B99_RS13765 (WP_205569531.1, 282 aa)
  uroporphyrinogen III + 2 S-adenosyl-L-methionine = precorrin-2 + 2 S-adenosyl-L-homocysteine + H(+)
- PduO, Cob(II)alamin adenosyltransferase (COG2096; EC 2.5.1.17): D6B99_RS15450 (WP_119990056.1, 186 aa)
  (1) 2 cob(II)alamin + reduced [electron-transfer flavoprotein] + 2 ATP = 2 adenosylcob(III)alamin + 2 triphosphate + oxidized [electron-transfer flavoprotein] + 3 H(+). (2) 2 cob(II)yrinate a,c diamide + reduced [electron-transfer flavoprotein] + 2 ATP = 2 adenosylcob(III)yrinate a,c-diamide + 2 triphosphate + oxidized [electron-transfer flavoprotein] + 3 H(+)
Not found in this genome: CobF (COG2243), CobJ (COG1010), CobM (COG2875), CobK (COG2099), CobL (COG2241), CobL (COG2242), CobH (COG2082), CobB (COG1797), CobN (COG1429), CobT2 (COG4547), BtuR (COG2109), CobQ (COG1492), CbiB (COG1270), CobY (COG2266), CobU (COG2087), CobS (COG0368), CbiK (COG4822), SirB (COG2138), CbiG (COG2073), CbiD (COG1903), CobT (COG2038), CbiZ (COG1865)

Pathway or system: Cobalamine/B12 biosynthesis.
